Butanoate metabolism in Muricauda zhangzhouensis CGMCC 1 11028
Subsystem of EMBL GEMs Muricauda zhangzhouensis CGMCC 1 11028, a genome-scale metabolic model of Muricauda zhangzhouensis CGMCC 1 11028. It holds 3 reactions and 4 genes.
The model file names no subsystems; reactions are grouped by the subsystem or pathway that their identifiers have in BiGG, VMH, KEGG or MetaCyc, so a group may be only a fragment of its pathway.

- NAD+ + R Acetoin → H+ + NADH + Diacetyl in the cytosol. Acetoin dehydrogenase (EC 1.1.1.303), encoded by WP_090297303.1.
- NADP+ + R Acetoin → H+ + NADPH + Diacetyl in the cytosol. Acetoin dehydrogenase, encoded by WP_090297303.1.
- CO2 + H2O ⇌ H+ + Bicarbonate in the cytosol. HCO3 equilibration reaction (EC 4.2.1.1), encoded by WP_090292135.1 or WP_090292137.1 or WP_090298357.1 (can also be spontaneous).